Pathway: Biotin metabolism - Crocodylus porosus (Australian saltwater crocodile)
KEGG pathway cpoo00780
Organism: Crocodylus porosus (Australian saltwater crocodile) (Eukaryotes > Animals > Reptiles > Crocodylia)
Genes are placed on KEGG's reference pathway by orthology. The organism may not use every step.
Class: Metabolism > Metabolism of cofactors and vitamins

## Reactions
* Malonyl-[acp] methyl ester => 3-Ketoglutaryl-[acp] methyl ester. Malonyl-[acp] methyl ester + Malonyl-[acyl-carrier protein] <=> 3-Ketoglutaryl-[acp] methyl ester + CO2 + Acyl-carrier protein (R10115, EC 2.3.1.179). Catalysed by 3-oxoacyl-[acyl-carrier-protein] synthase II: OXSM (109310767).
* Glutaryl-[acp] methyl ester => 3-Ketopimeloyl-[acp] methyl ester. Glutaryl-[acp] methyl ester + Malonyl-[acyl-carrier protein] <=> 3-Ketopimeloyl-[acp] methyl ester + CO2 + Acyl-carrier protein (R10119, EC 2.3.1.179). Catalysed by 3-oxoacyl-[acyl-carrier-protein] synthase II: OXSM.
* Biotin => Biotinyl-5'-AMP. ATP + Biotin <=> Diphosphate + Biotinyl-5'-AMP (R01074, EC 6.3.4.10, 6.3.4.11, 6.3.4.15, 6.3.4.9). Catalysed by biotin---protein ligase: HLCS (109305810).
* Biotinyl-5'-AMP => Holo-[carboxylase]. Biotinyl-5'-AMP + Apo-[carboxylase] <=> AMP + Holo-[carboxylase] (R05145, EC 6.3.4.10, 6.3.4.11, 6.3.4.15, 6.3.4.9). Catalysed by biotin---protein ligase: HLCS.
* Biocytin => L-Lysine + Biotin. Biocytin + H2O <=> Biotin + L-Lysine (R01077, EC 3.5.1.12). Catalysed by biotinidase: BTD (109310413).
